One subsystem of Gut microbiome atlas model msp_2066, a genome-scale metabolic model of unclassified Megasphaera (metagenomic species pangenome msp_2066): 9 reactions.
The model file names no subsystems; reactions are grouped by the subsystem or pathway that their identifiers have in BiGG, VMH, KEGG or MetaCyc, so a group may be only a fragment of its pathway.

1. 4-Hydroxybutanoate:NAD+ oxidoreductase, EC 1.1.1.61
   NADH + H+ + 4-Oxobutanoate => NAD + 4-Hydroxybutanoate  (cytosol)

2. acetyl-CoA: 4-hydroxybutanoate CoA transferase, EC 2.8.3.-
   Acetyl-CoA + 4-Hydroxybutanoate <=> Acetate + 4-Hydroxybutyryl-CoA  (cytosol)

3. Butanoyl-CoA:acetate CoA-transferase, EC 2.8.3.8
   Acetate + Butyryl-CoA => Acetyl-CoA + Butyrate  (cytosol)

4. (E)-Glutaconate CoA-transferase, EC 2.8.3.12
   Acetyl-CoA + 2-Hydroxyglutarate <=> Acetate + 2-Hydroxyglutaryl-CoA  (cytosol)

5. rxn02768, EC 4.2.1.-
   H2O + Glutaconyl-1-CoA <=> 2-Hydroxyglutaryl-CoA  (cytosol)

6. 4-hydroxybutyryl-CoA dehydratase, EC 4.2.1.120
   4-Hydroxybutyryl-CoA <=> H2O + 3-Butenoyl-CoA  (cytosol)

7. Vinylacetyl-CoA delta3-delta2-isomerase, EC 5.3.3.3
   3-Butenoyl-CoA <=> Crotonyl-CoA  (cytosol)

8. rxn02527, EC 1.1.1.-
   NADH + H+ + Butanal => NAD + n-Butanol  (cytosol)

9. rxn02528, EC 1.1.1.-
   NADPH + H+ + Butanal <=> NADP + n-Butanol  (cytosol)

Subsystem: Butanoate metabolism